Cholesterol biosynthesis in Astyanax mexicanus

Class: Steroid biosynthesis. Proteins placed by automatic annotation (unreviewed entries).

Member: Delta(14)-sterol reductase (EC 1.3.1.70). Genes: ENSAMXG00000010198.2 (W5KSB9)
  4,4-dimethyl-5alpha-cholesta-8,24-dien-3beta-ol + NADP(+) = 4,4-dimethyl-5alpha-cholesta-8,14,24-trien-3beta-ol + NADPH + H(+) [RHEA:18561]
  4,4-dimethyl-8,14-cholestadien-3beta-ol + NADPH + H(+) = 4,4-dimethyl-5alpha-cholest-8-en-3beta-ol + NADP(+) [RHEA:46812]
  5alpha-cholest-8,14-dien-3beta-ol + NADPH + H(+) = 5alpha-cholest-8-en-3beta-ol + NADP(+) [RHEA:46456]
Member: diphosphomevalonate decarboxylase (EC 4.1.1.33). Genes: ENSAMXG00000003563.2 (W5K7U2)
  (R)-5-diphosphomevalonate + ATP = isopentenyl diphosphate + ADP + CO2 + phosphate [RHEA:23732]
Member: 7-dehydrocholesterol reductase (EC 1.3.1.21). Genes: ENSAMXG00000034790.1 (A0A3B1IGI1)
  cholesterol + NADP(+) = 7-dehydrocholesterol + NADPH + H(+) [RHEA:23984]
  7-dehydrodesmosterol + NADPH + H(+) = desmosterol + NADP(+) [RHEA:46740]
Member: Delta(14)-sterol reductase (EC 1.3.1.70). Genes: ENSAMXG00000044043.1 (A0A3B1KEW6)
  4,4-dimethyl-8,14-cholestadien-3beta-ol + NADPH + H(+) = 4,4-dimethyl-5alpha-cholest-8-en-3beta-ol + NADP(+) [RHEA:46812]
  4,4-dimethyl-5alpha-cholesta-8,24-dien-3beta-ol + NADP(+) = 4,4-dimethyl-5alpha-cholesta-8,14,24-trien-3beta-ol + NADPH + H(+) [RHEA:18561]
  5alpha-cholest-8,14-dien-3beta-ol + NADPH + H(+) = 5alpha-cholest-8-en-3beta-ol + NADP(+) [RHEA:46456]
